Organism: Pedobacter psychroterrae. Proteins placed by automatic annotation (unreviewed entries).

Sub-pathway: pyridoxine 5'-phosphate from D-erythrose 4-phosphate
Step 3 of 5: phosphoserine transaminase (EC 2.6.1.52). Genes: serC (EZ437_11825, A0A4R0NLC2), serC (EZ437_07740, A0A4R0NRR5)
  O-phospho-L-serine + 2-oxoglutarate = 3-phosphooxypyruvate + L-glutamate [RHEA:14329]
  4-(phosphooxy)-L-threonine + 2-oxoglutarate = (R)-3-hydroxy-2-oxo-4-phosphooxybutanoate + L-glutamate [RHEA:16573]
Step 5 of 5: pyridoxine 5'-phosphate synthase (EC 2.6.99.2). Genes: pdxJ (EZ437_00485, A0A4R0NQP3)
  3-amino-2-oxopropyl phosphate + 1-deoxy-D-xylulose 5-phosphate = pyridoxine 5'-phosphate + phosphate + 2 H2O + H(+) [RHEA:15265]

Pathway: pyridoxine 5'-phosphate biosynthesis (cofactor biosynthesis) in Pedobacter psychroterrae.
